Organism: Homo sapiens

Components:
1. RFPL2 (Ret finger protein-like 2, UniProt O75678)
2. WDR73 (Integrator complex assembly factor WDR73, UniProt Q6P4I2)
3. ZNF410 (Zinc finger protein 410, UniProt Q86VK4)

hu.MAP: huMAP3_12675.1
Evidence: machine learning method evidence used in automatic assertion (ECO:0008004)

Complex: Predicted complex RFPL2-WDR73-ZNF410
Complex Portal accession: CPX-10754